1463165.411 (emmamglass/ProbioticsAndWomensHealth): Taurine and hypotaurine metabolism
Organism: Klebsiella quasipneumoniae
5 reactions and 10 genes.
The model file names no subsystems; reactions are grouped by the subsystem or pathway that their identifiers have in BiGG, VMH, KEGG or MetaCyc, so a group may be only a fragment of its pathway.
The model names genes by KEGG entries, such as ebu:CUC76_17225. These are probably homologs, not this organism's own genes.

- Taurine + (5-L-Glutamyl)-peptide <=> 5-Glutamyl-taurine + Peptide in the cytosol. (5-L-Glutamyl)-Peptide:Taurine 5-Glutamyltransferase (EC 2.3.2.2), encoded by ebu:CUC76_17225 or bph:Bphy_4543.
- ATP + Acetate <=> ADP + Acetylphosphate in the cytosol. Acetate Kinase (Ec:2.7.2.1) (EC 2.7.2.15), encoded by kqu:AVR78_22730 or achr:C2U31_11105.
- Phosphate + Acetyl-CoA <=> CoA + Acetylphosphate in the cytosol. Acetyl-Coa:Phosphate Acetyltransferase (EC 2.3.1.8), encoded by kqu:AVR78_07560 or rtg:NCTC13098_06494 or kqu:AVR78_22735.
- 2-Oxoglutarate + Taurine <=> Sulfoacetaldehyde + L-Glutamate in the cytosol. Taurine:2-oxoglutarate aminotransferase (EC 2.6.1.55), encoded by kqu:AVR78_11515.
- O2 + 2-Oxoglutarate + Taurine => Aminoacetaldehyde + CO2 + Succinate + Sulfite in the cytosol. Taurine, 2-oxoglutarate:O2 oxidoreductase (sulfite-forming) (EC 1.14.11.17), encoded by eoc:CE10_0333 or ebu:CUC76_10025.

Genes: ebu:CUC76_17225, bph:Bphy_4543, kqu:AVR78_22730, achr:C2U31_11105, kqu:AVR78_11515, kqu:AVR78_07560, rtg:NCTC13098_06494, kqu:AVR78_22735, eoc:CE10_0333, ebu:CUC76_10025